Glutathione metabolism - Aspergillus luchuensis
KEGG pathway aluc00480
Organism: Aspergillus luchuensis (Eukaryotes > Fungi > Ascomycetes > Eurotiomycetes)
Genes are placed on KEGG's reference pathway by orthology. The organism may not use every step.
Class: Metabolism > Metabolism of other amino acids

Glutathione biosynthesis, glutamate => glutathione (module M00118, complete in this genome)
1) L-Glutamate => gamma-L-Glutamyl-L-cysteine. ATP + L-Glutamate + L-Cysteine <=> ADP + Orthophosphate + gamma-L-Glutamyl-L-cysteine (R00894, EC 6.3.2.2). Catalysed by glutamate---cysteine ligase catalytic subunit: GCS1_1 (AKAW2_10827A), AKAW2_30854S; glutamate---cysteine ligase regulatory subunit: AKAW2_40509A.
2) gamma-L-Glutamyl-L-cysteine => Glutathione. ATP + gamma-L-Glutamyl-L-cysteine + Glycine <=> ADP + Orthophosphate + Glutathione (R00497, EC 6.3.2.3). Catalysed by glutathione synthase: AKAW2_40354A, AKAW2_10273S.

Further reactions
- 5-Oxoproline => L-Glutamate. ATP + 5-Oxoproline + 2 H2O <=> ADP + Orthophosphate + L-Glutamate (R00251, EC 3.5.2.9). Catalysed by 5-oxoprolinase (ATP-hydrolysing): AKAW2_30847A, AKAW2_50027A, AKAW2_51982A, AKAW2_60926A, AKAW2_10160S, AKAW2_20789A.
- NADPH + Glutathione disulfide => NADP+ + Glutathione. 2 Glutathione + NADP+ <=> Glutathione disulfide + NADPH + H+ (R00115, EC 1.8.1.7). Catalysed by glutathione reductase (NADPH): GLR1 (AKAW2_50764A).
- Glutathione => Cys-Gly + L-Glutamate. Glutathione + H2O <=> Cys-Gly + L-Glutamate (R00494, EC 3.4.19.13). Catalysed by gamma-glutamyltranspeptidase / glutathione hydrolase: AKAW2_31304S, AKAW2_20080A, AKAW2_20990A.
- Cys-Gly => Glycine + L-Cysteine. Cys-Gly + H2O <=> L-Cysteine + Glycine (R00899, EC 3.4.13.-). Catalysed by Cys-Gly metallodipeptidase DUG1: AKAW2_80960S.
- Glutathione + L-Amino acid => (5-L-Glutamyl)-L-amino acid + Cys-Gly. Glutathione + L-Amino acid <=> Cys-Gly + (5-L-Glutamyl)-L-amino acid (R01262, EC 2.3.2.2). Catalysed by gamma-glutamyltranspeptidase / glutathione hydrolase: AKAW2_31304S, AKAW2_20080A, AKAW2_20990A.
- RX + Glutathione => R-S-Glutathione. RX + Glutathione <=> Halide + R-S-Glutathione (R03522, EC 2.5.1.18). Catalysed by glutathione S-transferase: AKAW2_30871A, AKAW2_31311A, AKAW2_41300A, AKAW2_51613A, AKAW2_51725A, AKAW2_52063S, AKAW2_10124A, URE2 (AKAW2_11924S), AKAW2_12027A, AKAW2_12075S, AKAW2_81210A, AKAW2_21023A, AKAW2_21086A.
- R-S-Glutathione => R-S-Cysteinylglycine + L-Glutamate. R-S-Glutathione + H2O <=> R-S-Cysteinylglycine + L-Glutamate (R03916, EC 2.3.2.2). Catalysed by gamma-glutamyltranspeptidase / glutathione hydrolase: AKAW2_31304S, AKAW2_20080A, AKAW2_20990A.
- R-S-Cysteinylglycine => S-Substituted L-cysteine + Glycine. R-S-Cysteinylglycine + H2O <=> S-Substituted L-cysteine + Glycine (R04951, EC 3.4.13.-). Catalysed by Cys-Gly metallodipeptidase DUG1: AKAW2_80960S.
- Glutathione <=> Cys-Gly + 5-Oxoproline (R11861, EC 4.3.2.7). Catalysed by glutathione-specific gamma-glutamylcyclotransferase: AKAW2_11023S.
- Glutathione => Glutathione disulfide. 2 Glutathione + ROOH <=> Glutathione disulfide + H2O + ROH (R12578, EC 1.11.1.27). Catalysed by glutaredoxin/glutathione-dependent peroxiredoxin: PRX1_1 (AKAW2_51362A), PRX1_2 (AKAW2_80666S).
- Tryparedoxin => Tryparedoxin disulfide. 2'-Deoxyribonucleoside diphosphate + Tryparedoxin disulfide + H2O <=> Ribonucleoside diphosphate + Tryparedoxin (R08363, EC 1.17.4.1). Catalysed by ribonucleoside-diphosphate reductase subunit M1: RNR1 (AKAW2_51140A); ribonucleoside-diphosphate reductase subunit M2: RNR2 (AKAW2_41295S).
- Trypanothione => Trypanothione disulfide. 2'-Deoxyribonucleoside diphosphate + Trypanothione disulfide + H2O <=> Ribonucleoside diphosphate + Trypanothione (R08364, EC 1.17.4.1). Catalysed by ribonucleoside-diphosphate reductase subunit M1: RNR1; ribonucleoside-diphosphate reductase subunit M2: RNR2.
- NADP+ => NADPH. Isocitrate + NADP+ <=> 2-Oxoglutarate + CO2 + NADPH + H+ (R00267, EC 1.1.1.42). Catalysed by isocitrate dehydrogenase: IDP1 (AKAW2_11036S).
- NADP+ => NADPH. 6-Phospho-D-gluconate + NADP+ <=> D-Ribulose 5-phosphate + CO2 + NADPH + H+ (R01528, EC 1.1.1.44). Catalysed by 6-phosphogluconate dehydrogenase: GND1 (AKAW2_80173A), AKAW2_80548A.
- NADP+ => NADPH. beta-D-Glucose 6-phosphate + NADP+ <=> D-Glucono-1,5-lactone 6-phosphate + NADPH + H+ (R02736, EC 1.1.1.363, 1.1.1.49). Catalysed by glucose-6-phosphate 1-dehydrogenase: ZWF1 (AKAW2_11016S).
- L-Ornithine => Putrescine. L-Ornithine <=> Putrescine + CO2 (R00670, EC 4.1.1.17). Catalysed by ornithine decarboxylase: SPE1 (AKAW2_51272A).
- Putrescine => Spermidine. S-Adenosylmethioninamine + Putrescine <=> 5'-Methylthioadenosine + Spermidine (R01920, EC 2.5.1.16). Catalysed by spermidine synthase: SPE3 (AKAW2_30426A).
- Cadaverine => Aminopropylcadaverine. S-Adenosylmethioninamine + Cadaverine <=> 5'-Methylthioadenosine + Aminopropylcadaverine (R08359, EC 2.5.1.16). Catalysed by spermidine synthase: SPE3.

Modules complete in this genome
- Glutathione biosynthesis, glutamate => glutathione (M00118)
